Tetrahydrofolate biosynthesis in Bifidobacterium bombi DSM 19703

Class: Cofactor biosynthesis. Proteins placed by automatic annotation (unreviewed entries).

Other members. Genes: BBOMB_1080 (A0A080N3F6)
